Gut microbiome atlas model msp_0069: Reactions with no subsystem (part 2 of 3)
Organism: Bacteroides vulgatus (metagenomic species pangenome msp_0069)
579 reactions.

187. 1-tetradec-7-enoyl-sn-glycerol 3-phosphate O-acyltransferase (n-C14:1) (rxn08085), EC 2.3.1.51
   Tetradecenoyl-ACP + 1-tetradec-7-enoyl-sn-glycerol 3-phosphate <-> ACP + 1,2-ditetradec-7-enoyl-sn-glycerol 3-phosphate  (cytosol)

188. 1-octadec-7-enoyl-sn-glycerol 3-phosphate O-acyltransferase (n-C18:1) (rxn08089), EC 2.3.1.51
   Octadecenoyl-ACP + 1-octadec-11-enoyl-sn-glycerol 3-phosphate <-> ACP + 1,2-dioctadec-11-enoyl-sn-glycerol 3-phosphate  (cytosol)

189. glycerol-3-phosphate acyltransferase (C14:1) (rxn08548), EC 2.3.1.15
   Glycerol-3-phosphate + Tetradecenoyl-ACP <-> ACP + 1-tetradec-7-enoyl-sn-glycerol 3-phosphate  (cytosol)

190. glycerol-3-phosphate acyltransferase (C18:1) (rxn08552), EC 2.3.1.15
   Glycerol-3-phosphate + Octadecenoyl-ACP <-> ACP + 1-octadec-11-enoyl-sn-glycerol 3-phosphate  (cytosol)

191. b-ketoacyl synthetase (Iso-C13:0) (rxn13666), EC 2.3.1.41
   6 NADPH + 9 H+ + 3 Malonyl-acyl-carrierprotein- + Iso-C7:0 ACP <-> 3 H2O + 6 NADP + 3 CO2 + 3 ACP + Iso-C13:0 ACP  (cytosol)

192. b-ketoacyl synthetase (Iso-C14:0) (rxn13667), EC 2.3.1.41
   8 NADPH + 12 H+ + 4 Malonyl-acyl-carrierprotein- + Iso-C6:0 ACP <-> 4 H2O + 8 NADP + 4 CO2 + 4 ACP + Iso-C14:0 ACP  (cytosol)

193. b-ketoacyl synthetase (Iso-C15:0) (rxn13668), EC 2.3.1.41
   8 NADPH + 12 H+ + 4 Malonyl-acyl-carrierprotein- + Iso-C7:0 ACP <-> 4 H2O + 8 NADP + 4 CO2 + 4 ACP + iso-C15:0 ACP  (cytosol)

194. b-ketoacyl synthetase (C15:0) (rxn13669), EC 2.3.1.41
   10 NADPH + 15 H+ + 5 Malonyl-acyl-carrierprotein- + Fatty Acid (n-C5:0 ACP) <-> 5 H2O + 10 NADP + 5 CO2 + 5 ACP + pentadecanoyl-ACP (n-C15:0ACP)  (cytosol)

195. b-ketoacyl synthetase (Iso-C16:0) (rxn13671), EC 2.3.1.41
   10 NADPH + 15 H+ + 5 Malonyl-acyl-carrierprotein- + Iso-C6:0 ACP <-> 5 H2O + 10 NADP + 5 CO2 + 5 ACP + Iso-C16:0 ACP  (cytosol)

196. b-ketoacyl synthetase (Iso-C17:0) (rxn13672), EC 2.3.1.41
   10 NADPH + 15 H+ + 5 Malonyl-acyl-carrierprotein- + Iso-C7:0 ACP <-> 5 H2O + 10 NADP + 5 CO2 + 5 ACP + Iso-C17:0 ACP  (cytosol)

197. b-ketoacyl synthetase (C17:0) (rxn13673), EC 2.3.1.41
   12 NADPH + 18 H+ + 6 Malonyl-acyl-carrierprotein- + Fatty Acid (n-C5:0 ACP) <-> 6 H2O + 12 NADP + 6 CO2 + 6 ACP + heptadecanoyl-ACP (n-C17:0ACP)  (cytosol)

198. Lysophospholipase L1 (2-acylglycerophosphotidate, n-C18:1) (periplasm) (rxn08802), EC 3.1.1.5
   H2O + 1-octadec-11-enoyl-sn-glycerol 3-phosphate -> H+ + Glycerol-3-phosphate + octadecenoate  (cytosol)

199. glycerol-3-phosphate acyltransferase (C14:0) (rxn08547), EC 2.3.1.15
   Glycerol-3-phosphate + Myristoyl-ACP -> ACP + 1-tetradecanoyl-sn-glycerol 3-phosphate  (cytosol)

200. 1-tetradecanoyl-sn-glycerol 3-phosphate O-acyltransferase (n-C14:0) (rxn08084), EC 2.3.1.51
   Myristoyl-ACP + 1-tetradecanoyl-sn-glycerol 3-phosphate -> ACP + 1,2-ditetradecanoyl-sn-glycerol 3-phosphate  (cytosol)

201. Lysophospholipase L1 (2-acylglycerophosphotidate, n-C14:0) (periplasm) (rxn08797), EC 3.1.1.5
   H2O + 1-tetradecanoyl-sn-glycerol 3-phosphate -> H+ + Glycerol-3-phosphate + Myristic acid  (cytosol)

202. glycerol-3-phosphate acyltransferase (C16:0) (rxn08549), EC 2.3.1.15
   Glycerol-3-phosphate + Palmitoyl-ACP -> ACP + 1-hexadecanoyl-sn-glycerol 3-phosphate  (cytosol)

203. 1-hexadecanoyl-sn-glycerol 3-phosphate O-acyltransferase (n-C16:0) (rxn08086), EC 2.3.1.51
   Palmitoyl-ACP + 1-hexadecanoyl-sn-glycerol 3-phosphate -> ACP + 1,2-dihexadecanoyl-sn-glycerol 3-phosphate  (cytosol)

204. Lysophospholipase L1 (2-acylglycerophosphotidate, n-C16:0) (periplasm) (rxn08799), EC 3.1.1.5
   H2O + 1-hexadecanoyl-sn-glycerol 3-phosphate -> H+ + Glycerol-3-phosphate + Palmitate  (cytosol)

205. glycerol-3-phosphate acyltransferase (C16:1) (rxn08550), EC 2.3.1.15
   Glycerol-3-phosphate + Hexadecenoyl-ACP -> ACP + 1-hexadec-9-enoyl-sn-glycerol 3-phosphate  (cytosol)

206. 1-hexadec-7-enoyl-sn-glycerol 3-phosphate O-acyltransferase (n-C16:1) (rxn08087), EC 2.3.1.51
   Hexadecenoyl-ACP + 1-hexadec-9-enoyl-sn-glycerol 3-phosphate -> ACP + 1,2-dihexadec-9-enoyl-sn-glycerol 3-phosphate  (cytosol)

207. Lysophospholipase L1 (2-acylglycerophosphotidate, n-C16:1) (periplasm) (rxn08800), EC 3.1.1.5
   H2O + 1-hexadec-9-enoyl-sn-glycerol 3-phosphate -> H+ + Glycerol-3-phosphate + hexadecenoate  (cytosol)

208. glycerol-3-phosphate acyltransferase (C18:0) (rxn08551), EC 2.3.1.15
   Glycerol-3-phosphate + Octadecanoyl-ACP -> ACP + 1-octadecanoyl-sn-glycerol 3-phosphate  (cytosol)

209. 1-octadecanoyl-sn-glycerol 3-phosphate O-acyltransferase (n-C18:0) (rxn08088), EC 2.3.1.51
   Octadecanoyl-ACP + 1-octadecanoyl-sn-glycerol 3-phosphate -> ACP + 1,2-dioctadecanoyl-sn-glycerol 3-phosphate  (cytosol)

210. Lysophospholipase L1 (2-acylglycerophosphotidate, n-C18:0) (periplasm) (rxn08801), EC 3.1.1.5
   H2O + 1-octadecanoyl-sn-glycerol 3-phosphate -> H+ + Glycerol-3-phosphate + ocdca  (cytosol)

211. palmitoyl-glycerol-3-phosphate O-acyltransferase (rxn10202), EC 2.3.1.15
   Glycerol-3-phosphate + Palmitoyl-CoA -> CoA + 1-hexadecanoyl-sn-glycerol 3-phosphate  (cytosol)

212. palmitoyl-1-acylglycerol-3-phosphate O-acyltransferase (rxn10211), EC 2.3.1.51
   Palmitoyl-CoA + 1-hexadecanoyl-sn-glycerol 3-phosphate -> CoA + 1,2-dihexadecanoyl-sn-glycerol 3-phosphate  (cytosol)

213. myristoyl-glycerol-3-phosphate O-acyltransferase (rxn10203), EC 2.3.1.15
   Glycerol-3-phosphate + Myristoyl-CoA -> CoA + 1-tetradecanoyl-sn-glycerol 3-phosphate  (cytosol)

214. myristoyl-1-acylglycerol-3-phosphate O-acyltransferase (rxn10212), EC 2.3.1.51
   Myristoyl-CoA + 1-tetradecanoyl-sn-glycerol 3-phosphate -> CoA + 1,2-ditetradecanoyl-sn-glycerol 3-phosphate  (cytosol)

215. isoheptadecanoyl-glycerol-3-phosphate O-acyltransferase (rxn10205), EC 2.3.1.15
   Glycerol-3-phosphate + fa11coa -> CoA + 1-isoheptadecanoyl-sn-glycerol 3-phosphate  (cytosol)

216. isoheptadecanoyl-1-acylglycerol-3-phosphate O-acyltransferase (rxn10214), EC 2.3.1.51
   fa11coa + 1-isoheptadecanoyl-sn-glycerol 3-phosphate -> CoA + 1,2-diisoheptadecanoyl-sn-glycerol 3-phosphate  (cytosol)

217. anteisoheptadecanoyl-glycerol-3-phosphate O-acyltransferase (rxn10206), EC 2.3.1.15
   Glycerol-3-phosphate + fa12coa -> CoA + 1-anteisoheptadecanoyl-sn-glycerol 3-phosphate  (cytosol)

218. anteisoheptadecanoyl-1-acylglycerol-3-phosphate O-acyltransferase (rxn10215), EC 2.3.1.51
   fa12coa + 1-anteisoheptadecanoyl-sn-glycerol 3-phosphate -> CoA + 1,2-dianteisoheptadecanoyl-sn-glycerol 3-phosphate  (cytosol)

219. isotetradecanoyl-glycerol-3-phosphate O-acyltransferase (rxn10207), EC 2.3.1.15
   Glycerol-3-phosphate + fa1coa -> CoA + 1-isotetradecanoyl-sn-glycerol 3-phosphate  (cytosol)

220. isotetradecanoyl-1-acylglycerol-3-phosphate O-acyltransferase (rxn10216), EC 2.3.1.51
   fa1coa + 1-isotetradecanoyl-sn-glycerol 3-phosphate -> CoA + 1,2-diisotetradecanoyl-sn-glycerol 3-phosphate  (cytosol)

221. isopentadecanoyl-glycerol-3-phosphate O-acyltransferase (rxn10208), EC 2.3.1.15
   Glycerol-3-phosphate + fa3coa -> CoA + 1-isopentadecanoyl-sn-glycerol 3-phosphate  (cytosol)

222. isopentadecanoyl-1-acylglycerol-3-phosphate O-acyltransferase (rxn10217), EC 2.3.1.51
   fa3coa + 1-isopentadecanoyl-sn-glycerol 3-phosphate -> CoA + 1,2-diisopentadecanoyl-sn-glycerol 3-phosphate  (cytosol)

223. anteisopentadecanoyl-glycerol-3-phosphate O-acyltransferase (rxn10209), EC 2.3.1.15
   Glycerol-3-phosphate + fa4coa -> CoA + 1-anteisopentadecanoyl-sn-glycerol 3-phosphate  (cytosol)

224. anteisopentadecanoyl-1-acylglycerol-3-phosphate O-acyltransferase (rxn10218), EC 2.3.1.51
   fa4coa + 1-anteisopentadecanoyl-sn-glycerol 3-phosphate -> CoA + 1,2-dianteisopentadecanoyl-sn-glycerol 3-phosphate  (cytosol)

225. isohexadecanoyl-glycerol-3-phosphate O-acyltransferase (rxn10210), EC 2.3.1.15
   Glycerol-3-phosphate + fa6coa -> CoA + 1-isohexadecanoyl-sn-glycerol 3-phosphate  (cytosol)

226. isohexadecanoyl-1-acylglycerol-3-phosphate O-acyltransferase (rxn10219), EC 2.3.1.51
   fa6coa + 1-isohexadecanoyl-sn-glycerol 3-phosphate -> CoA + 1,2-diisohexadecanoyl-sn-glycerol 3-phosphate  (cytosol)

227. Lysophospholipase L1 (2-acylglycerophosphotidate, n-C14:1) (periplasm) (rxn08798), EC 3.1.1.5
   H2O + 1-tetradec-7-enoyl-sn-glycerol 3-phosphate -> H+ + Glycerol-3-phosphate + tetradecenoate  (cytosol)

228. fatty-acid-CoA ligase (tetradecenoate transport via vectoral Co-A coupling) (rxn08451), EC 6.2.1.3
   ATP + CoA + H+ + tetradecenoate -> PPi + AMP + Tetradecenoyl-CoA  (cytosol)

229. 1-tetradecanoyl-sn-glycerol 3-phosphate O-acyltransferase (n-C12:0) (rxn08083), EC 2.3.1.51
   Dodecanoyl-ACP + 1-dodecanoyl-sn-glycerol 3-phosphate -> ACP + 1,2-didodecanoyl-sn-glycerol 3-phosphate  (cytosol)

230. Lysophospholipase L1 (2-acylglycerophosphotidate, n-C12:0) (periplasm) (rxn08796), EC 3.1.1.5
   H2O + 1-dodecanoyl-sn-glycerol 3-phosphate -> H+ + Glycerol-3-phosphate + ddca  (cytosol)

231. fatty-acid-CoA ligase (dodecanoate transport via vectoral Co-A coupling) (rxn08449), EC 6.2.1.3
   ATP + CoA + H+ + ddca -> PPi + AMP + Lauroyl-CoA  (cytosol)

232. Glycerone phosphate phosphohydrolase (alkaline optimum) (rxn00743), EC 3.1.3.1
   H2O + Glycerone-phosphate -> Phosphate + H+ + Glycerone  (cytosol)

233. Dethiobiotin:sulfur sulfurtransferase (rxn00796), EC 2.8.1.6
   2 S + Dethiobiotin -> BIOT + H2S  (cytosol)

234. Biotin:apo-[acetyl-CoA:carbondioxide ligase (ADP-forming)] ligase (rxn06726), EC 6.3.4.15
   ATP + H+ + BIOT + Apo-[acetyl-CoA carboxylase] -> PPi + AMP + Holo-[acetyl-CoA carboxylase]  (cytosol)

235. protein N6-(octanoyl)lysine:sulfur sulfurtransferase (rxn07581), EC 2.8.1.8
   2 S-Adenosyl-L-methionine + 2 H2S + Protein N6-(octanoyl)lysine -> 2 L-Methionine + 2 5'-Deoxyadenosine + Protein N6-(lipoyl)lysine  (cytosol)

236. Formate acetyltransferase-glycine (rxn06768), EC 1.97.1.4
   S-Adenosyl-L-methionine + Dihydroflavodoxin + [Formate C-acetyltransferase]-glycine <-> L-Methionine + 5'-Deoxyadenosine + Flavodoxin semiquinone + [Formate C-acetyltransferase]-glycin-2-yl radical  (cytosol)

237. L-Histidinol:NAD+ oxidoreductase (rxn00859), EC 1.1.1.23
   H2O + 2 NAD + L-Histidinol -> 2 NADH + 3 H+ + L-Histidine  (cytosol)

238. L-Histidinal:NAD+ oxidoreductase (rxn05934), EC 1.1.1.23
   2 NADH + H+ + L-Histidine -> H2O + 2 NAD + L-Histidinal  (cytosol)

239. sn-Glycero-3-phospho-1-inositol glycerophosphohydrolase (rxn00889), EC 3.1.4.44, 3.1.4.46
   H2O + sn-glycero-3-Phospho-1-inositol -> Glycerol-3-phosphate + L-Inositol  (cytosol)

240. Phenol sulfate sulfohydrolase (rxn00925), EC 3.1.6.1
   H2O + Arylsulfate -> Sulfate + H+ + Phenol  (cytosol)

241. Sulfate adenyltransferase (rxn09240), EC 2.7.7.4
   H2O + ATP + GTP + Sulfate -> Phosphate + PPi + GDP + APS  (cytosol)

242. S-(5-deoxy-D-ribos-5-yl)-L-homocysteine homocysteine-lyase (rxn00955), EC 4.4.1.21
   H2O + S-Ribosylhomocysteine -> D-Ribose + Homocysteine  (cytosol)

243. N-D-ribosylpurine ribohydrolase (rxn01683), EC 3.2.2.1
   H2O + Nebularine <-> D-Ribose + Purine  (cytosol)

244. Purine nucleoside:orthophosphate ribosyltransferase (rxn01684), EC 2.4.2.1
   Phosphate + H+ + Nebularine <-> Purine + Ribose 1-phosphate  (cytosol)

245. citrate hydro-lyase (rxn00973), EC 4.2.1.3
   Citrate <-> Isocitrate  (cytosol)

246. alpha-D-Glucosiduronate glucuronohydrolase (rxn01078), EC 3.2.1.139
   H2O + alpha-D-Glucuronoside -> Alcohol + Glucuronate  (cytosol)

247. Bilirubin beta-diglucuronide glucuronosohydrolase (rxn11641), EC 1.-.-.-, 3.2.1.31
   2 H2O + 6 H+ + Bilirubin-bisglucuronoside + Donor <-> 2 Glucuronate + D-Urobilinogen + Oxidized donor  (cytosol)

248. Lactose 6-phosphate galactohydrolase (rxn01228), EC 3.2.1.23
   H2O + Lactose-6-phosphate -> Phosphate + H+ + LACT  (cytosol)

249. Lactose galactohydrolase (rxn00816), EC 3.2.1.108, 3.2.1.23
   H2O + LACT -> D-Glucose + Galactose  (cytosol)

250. xylose isomerase (rxn00223), EC 5.3.1.5
   D-Glucose <-> D-Fructose  (cytosol)

251. ATP:D-fructose 6-phosphotransferase (rxn00547), EC 2.7.1.1, 2.7.1.4
   ATP + D-Fructose -> ADP + D-fructose-6-phosphate  (cytosol)

252. Amylomaltase (maltohexaose) (rxn08129), EC 2.4.1.25
   Maltose + Maltohexaose <-> D-Glucose + Maltoheptaose  (cytosol)

253. Glucokinase (rxn09502), EC 2.7.1.2
   ATP + D-Glucose -> ADP + beta-D-Glucose 6-phosphate  (cytosol)

254. beta-glucosidase (methyl-alpha-D-glucoside) (rxn09978), EC 3.2.1.21
   H2O + alpha-Methyl-D-glucoside <-> D-Glucose + Methanol  (cytosol)

255. beta-glucosidase (rxn09979), EC 3.2.1.21
   H2O + beta-Methylglucoside <-> D-Glucose + Methanol  (cytosol)

256. Protein-L-glutamate-O4-methyl-ester acylhydrolase (rxn06196), EC 3.1.1.61
   H2O + Protein glutamate methyl ester <-> H+ + Methanol + Protein glutamate  (cytosol)

257. S-Adenosyl-L-methionine:protein-L-glutamate O-methyltransferase (rxn06195), EC 2.1.1.80
   S-Adenosyl-L-methionine + Protein glutamate -> S-Adenosyl-homocysteine + Protein glutamate methyl ester  (cytosol)

258. aldose-1-epimerase (rxn08582), EC 5.1.3.3
   beta D-Galactose <-> Galactose  (cytosol)

259. butanoate:NAD+ delta2-oxidoreductase (rxn01237), EC 1.3.1.31
   NADH + H+ + 2-Butenoate -> NAD + Butyrate  (cytosol)

260. Isomaltose 6-alpha-D-glucanohydrolase (rxn01259), EC 3.2.1.10
   H2O + Brachiose -> 2 D-Glucose  (cytosol)

261. N-Acyl-O-acetylneuraminate O-acetylesterase (rxn01321), EC 3.1.1.53
   H2O + N-Acetyl-O-acetylneuraminate -> Acetate + H+ + Neu5Ac  (cytosol)

262. N-Sulfo-D-glucosamine sulfohydrolase (rxn01441), EC 3.10.1.1
   H2O + N-Sulfo-D-glucosamine -> Sulfate + GLUM  (cytosol)

263. Pyrimidine-5'-nucleotide phosphoribo(deoxyribo)hydrolase (rxn01562), EC 3.2.2.10
   H2O + Pyrimidine 5'-nucleotide -> 3 H+ + ribose-5-phosphate + Pyrimidine  (cytosol)

264. Shikimate:NADP+ 5-oxidoreductase (rxn01741), EC 1.1.1.25
   NADPH + H+ + 5-Dehydroshikimate -> NADP + Shikimate  (cytosol)

265. 5alpha-cholestan-3-one:NADP+ delta7-oxidoreductase (rxn01901), EC 1.3.1.22
   NADPH + H+ + Cholestenone -> NADP + 5alpha-Cholestan-3-one  (cytosol)

266. 2-Acyl-sn-glycero-3-phosphocholine acylhydrolase (rxn01982), EC 3.1.1.5
   H2O + 3-Lysolecithin -> Carboxylic acid + H+ + Glycerophosphocholine  (cytosol)

267. D-O-Phosphoserine phosphohydrolase (rxn02046), EC 3.1.3.3
   H2O + D-O-Phosphoserine -> Phosphate + H+ + D-Serine  (cytosol)

268. dTDPglucose 4-epimerase (rxn02138), EC 5.1.3.2
   dTDPglucose <-> dTDP-galactose  (cytosol)

269. 2-Acetolactate methylmutase (rxn02187), EC 5.4.99.3, 1.1.1.86
   2-Oxo-3-hydroxyisovalerate -> ALCTT  (cytosol)

270. 2-Acetolactate carboxy-lyase (rxn02113), EC 4.1.1.5
   H+ + ALCTT <-> CO2 + ACTN  (cytosol)

271. 3'-Ribonucleotide phosphohydrolase (rxn02195), EC 3.1.3.6
   H2O + 3'-Ribonucleotide -> Phosphate + H+ + Ribonucleoside  (cytosol)

272. 1-Palmitoylglycerol-3-phosphate:NADP+ oxidoreductase (rxn02410), EC 1.1.1.101
   NADPH + H+ + Palmitoylglycerone phosphate -> NADP + 1-Palmitoylglycerol 3-phosphate  (cytosol)

273. Nucleoside-2',3'-cyclic-phosphate 3'-nucleotidohydrolase (rxn02454), EC 3.1.4.16
   H2O + 2',3'-Cyclic nucleotide -> Nucleoside 3'-phosphate  (cytosol)

274. Hydrogen selenide:NADP+ oxidoreductase (rxn02570), EC 1.8.1.2
   4 NADPH + 2 H+ + Selenite -> 3 H2O + 4 NADP + Selenide  (cytosol)

275. Galactosylglycerol galactohydrolase (rxn02581), EC 3.2.1.23
   H2O + Galactosylglycerol -> Glycerol + Galactose  (cytosol)

276. (S,S)-Butane-2,3-diol:NAD+ oxidoreductase (rxn02632), EC 1.1.1.76
   NAD + (S,S)-2,3-Butanediol <-> NADH + H+ + (S)-Acetoin  (cytosol)

277. Digalactosylceramide galactohydrolase (rxn02822), EC 3.2.1.22
   H2O + Digalactosylceramide -> Galactose + Cerebroside  (cytosol)

278. L-Glutaminyl-peptide gamma-gluramyltransferase (cyclizing) (rxn02849), EC 2.3.2.5
   H+ + L-Glutaminyl-peptide -> NH3 + 5-Oxoprolyl-peptide  (cytosol)

279. N-Acetylmuramoyl-Ala amidohydrolase (rxn02875), EC 3.5.1.28
   H2O + N-Acetylmuramoyl-Ala <-> L-Alanine + N-Acetyl-D-muramoate  (cytosol)

280. N-Acetylmuramoyl-Ala amidohydrolase (rxn14346), EC 3.5.1.28
   H2O + N-Acetylmuramoyl-Ala <-> L-Alanine + N-Acetylmuramate  (cytosol)

281. O-Succinylbenzoyl-CoA 1,4-dihydroxy-2-naphthoate-lyase (rxn02898), EC 4.1.3.36
   Succinylbenzoyl-CoA -> CoA + 1-4-Dihydroxy-2-naphthoate  (cytosol)

282. Trihexosylceramide N-acetylhexosaminohydrolase (rxn02922), EC 3.2.1.52
   H2O + Globoside -> N-Acetyl-D-chondrosamine + Trihexosylceramide  (cytosol)

283. 3-Phospho-D-erythronate hydro-lyase (rxn02936), EC 4.2.1.11
   3-Phospho-D-erythronate <-> H2O + Phosphoenol-4-deoxy-3-tetrulosonate  (cytosol)

284. (S)-4-Amino-5-oxopentanoate:NADP+ 5-oxidoreductase (rxn02990), EC 1.2.1.41
   NADP + Phosphate + L-Glutamate1-semialdehyde <-> NADPH + L-Glutamyl 1-phosphate  (cytosol)

285. Androstan-3alpha,17beta-diol:NAD+ oxidoreductase (rxn03008), EC 1.1.1.53
   NADH + H+ + Androstanolone -> NAD + Androstan-3alpha,17beta-diol  (cytosol)

286. Glycoprotein-N-acetyl-D-glucosaminyl-phospho-D-mannose (rxn03036), EC 3.1.4.45
   H2O + Glycoprotein N-acetyl-D-glucosaminyl-phospho-D-mannose -> N-Acetyl-D-glucosamine + Glycoprotein phospho-D-mannose  (cytosol)

287. ATP:N-acetyl-D-glucosamine 1-phosphotransferase (rxn13990), EC 2.7.1.162
   ATP + N-Acetyl-D-glucosamine <-> ADP + N-Acetyl-D-glucosamine1-phosphate  (cytosol)

288. N-acetyl-D-glucosamine 1-phosphatase (periplasm) (rxn08038), EC 3.1.3.10
   H2O + N-Acetyl-D-glucosamine1-phosphate -> Phosphate + H+ + N-Acetyl-D-glucosamine  (cytosol)

289. 1-(1-Alkenyl)-sn-glycero-3-phosphocholine acylhydrolase (rxn03102), EC 3.1.1.5
   H2O + 1-Alkenylglycerophosphocholine -> H+ + Glycerophosphocholine + Alkenate  (cytosol)

290. UDPgalactose:beta-D-galactosyl-1,4-N-acetyl-D-glucosamine (rxn03123), EC 2.4.1.87
   UDP-galactose + N-Acetyllactosamine <-> UDP + alpha-D-Galactosyl-1,3-beta-D-galactosyl-1,4-N-acetyl-D-glucosamine  (cytosol)

291. UDPgalactose:beta-D-galactosyl-beta-1,4-N-acetyl-D-glucosaminyl- (rxn03158), EC 2.4.1.87
   UDP-galactose + beta-D-Galactosyl-beta-1,4-N-acetyl-D-glucosaminylglycopeptide <-> UDP + alpha-D-Galactosyl-1,3-D-galactosylbeta-1,4-N-acetyglucosaminyl- glycopeptide  (cytosol)

292. ATP:L-methione S-adenosyltransferase (rxn03264), EC 2.5.1.6
   H2O + ATP + Selenomethionine <-> Phosphate + PPi + Se-Adenosylselenomethionine  (cytosol)

293. dTDP-6-deoxy-L-mannose:NADP+ 4-oxidoreductase (rxn03269), EC 1.1.1.133
   NADPH + H+ + GDP-4-oxo-L-rhamnose -> NADP + GDP-L-rhamnose  (cytosol)

294. rxn03282, EC 1.1.1.1
   NAD + 5beta-Cholestane-3alpha,7alpha,26-triol <-> NADH + H+ + 3alpha,7alpha-Dihydroxy-5beta-cholestan-26-al  (cytosol)

295. 3alpha,7alpha-Dihydroxy-5beta-cholestan-26-al:NAD+ oxidoreductase (rxn03106), EC 1.2.1.3
   H2O + NAD + 3alpha,7alpha-Dihydroxy-5beta-cholestan-26-al -> NADH + 2 H+ + 3alpha,7alpha-Dihydroxy-5beta-cholestanate  (cytosol)

296. ATP:adenylylsulfate 3'-phosphotransferase (rxn03372), EC 2.7.1.25
   ATP + Adenylylselenate <-> ADP + H+ + 3'-Phosphoadenylylselenate  (cytosol)

297. Bilirubin beta-diglucuronide glucuronosohydrolase (rxn03387), EC 3.2.1.31
   2 H2O + 4 H+ + Bilirubin-bisglucuronoside -> 2 Glucuronate + D-Urobilinogen  (cytosol)

298. Undecaprenyl-diphospho-N-acetylmuramoyl-(N-acetylglucosamine)- (rxn03409), EC 6.3.1.2
   ATP + NH3 + Undecaprenyl-diphospho-N-acetylmuramoyl--N-acetylglucosamine-L-ala-D-glu-meso-2-6-diaminopimeloyl-D-ala-D-ala -> ADP + Phosphate + H+ + Undecaprenyl-diphospho-N-acetylmuramoyl-(N-acetylglucosamine)-L-alanyl-D-glutaminyl-meso-2,6-diaminopimeloyl-D-alanyl-D-alanine  (cytosol)

299. rxn03431, EC 1.1.99.8
   Pyrroloquinoline-quinone + NA 1986 -> PQQH2 + 2-Propyn-1-al  (cytosol)

300. 2-Propyn-1-al:NAD+ oxidoreductase (rxn02106), EC 1.2.1.3
   H2O + NAD + 2-Propyn-1-al -> NADH + 2 H+ + Propynoate  (cytosol)

301. Gal-beta1->3GalNAc-beta1->4Gal-beta1->4Glc-beta1->1'Cer (rxn03462), EC 3.2.1.23
   H2O + GA1 -> Galactose + GA2  (cytosol)

302. beta-D-Galactosyl-1,4-beta-D-glucosylceramide (rxn02495), EC 3.2.1.52
   H2O + GA2 -> N-Acetyl-D-chondrosamine + LacCer  (cytosol)

303. Acylneuraminyl hydrolase (rxn03465), EC 3.2.1.18
   H2O + GQ1 -> Neu5Ac + GT1b  (cytosol)

304. rxn03467, EC 3.2.1.18
   H2O + GT1b -> Neu5Ac + GD1b  (cytosol)

305. rxn03548, EC 1.1.1.1
   trans-3-Chloro-2-propene-1-ol -> 2 H+ + 3-Chloroallyl aldehyde  (cytosol)

306. ADPglucose:sn-glycerol-3-phosphate 2-beta-D-glucosyltransferase (rxn03553), EC 1.2.1.3
   H2O + 3-Chloroallyl aldehyde -> 3 H+ + cis-3-Chloroacrylic acid  (cytosol)

307. rxn03549, EC 1.1.1.1
   cis-3-Chloro-2-propene-1-ol -> 2 H+ + 3-Chloroallyl aldehyde  (cytosol)

308. 2-Hydroxy-5-methyl-cis,cis-muconic semialdehyde formylhydrolase (rxn03608), EC 3.7.1.9
   H2O + 2-Hydroxy-5-methyl-cis,cis-muconic semialdehyde -> Formate + H+ + 2-Oxohex-trans-4-enoate  (cytosol)

309. Formyl-L-methionyl peptide amidohydrolase (rxn06947), EC 3.5.1.88
   H2O + Formyl-L-methionyl peptide <-> Formate + H+ + Methionyl peptide  (cytosol)

310. trans-hexaprenyltranstransferase (rxn03891), EC 2.5.1.30
   Isopentenyldiphosphate + all-trans-Hexaprenyl diphosphate -> PPi + all-trans-Heptaprenyl diphosphate  (cytosol)

311. rxn12008, EC 2.5.1.-
   Isopentenyldiphosphate + all-trans-Heptaprenyl diphosphate -> PPi + Farnesylfarnesylgeraniol  (cytosol)

312. (E)-octaprenyl-diphosphate:isopentenyl-diphosphate (rxn05028), EC 2.5.1.11
   Isopentenyldiphosphate + Farnesylfarnesylgeraniol -> PPi + Solanesyl diphosphate  (cytosol)

313. (E)-nonaprenyl-diphosphate:isopentenyl-diphosphatenonaprenyltranstransferase (rxn14012), EC 2.5.1.-
   Isopentenyldiphosphate + Solanesyl diphosphate -> PPi + all trans Decaprenyl diphosphate  (cytosol)

314. di-trans,poly-cis-decaprenyl-diphosphate:isopentenyl-diphosphate (rxn05030), EC 2.5.1.31
   Isopentenyldiphosphate + all trans Decaprenyl diphosphate -> PPi + Bactoprenyl diphosphate  (cytosol)

315. murein polymerizing transglycosylase 2 (three linked units) (rxn08958)
   Undecaprenyl-diphospho-N-acetylmuramoyl--N-acetylglucosamine-L-ala-D-glu-meso-2-6-diaminopimeloyl-D-ala-D-ala + two linked disacharide pentapeptide murein units (uncrosslinked, middle of chain) <-> Bactoprenyl diphosphate + three linked disacharide pentapeptide murein units (uncrosslinked, middle of chain)  (cytosol)

316. murein crosslinking transpeptidase 1A:(A2pm->D-ala) (periplasm) (rxn08889)
   three linked disacharide pentapeptide murein units (uncrosslinked, middle of chain) <-> 2 D-Alanine + three disacharide linked murein units (pentapeptide crosslinked tetrapeptide (A2pm->D-ala) tetrapeptide corsslinked tetrapeptide (A2pm->D-ala)) (middle of chain)  (cytosol)

317. D-alanine:oxygen oxidoreductase (deaminating) (rxn04092), EC 1.4.3.3, 1.4.3.19
   H2O + O2 + D-Alanine -> NH3 + Pyruvate + H2O2  (cytosol)

318. murein D,D-carboxypeptidase (murein5px4p) (periplasm) (rxn08890), EC 3.4.16.4
   H2O + two disacharide linked murein units, pentapeptide crosslinked tetrapeptide (A2pm->D-ala) (middle of chain) <-> D-Alanine + two disacharide linked murein units, tetrapeptide corsslinked tetrapeptide (A2pm->D-ala) (middle of chain)  (cytosol)

319. murein D,D-carboxypeptidase (murein5px4px4p) (periplasm) (rxn08891), EC 3.4.16.4
   H2O + three disacharide linked murein units (pentapeptide crosslinked tetrapeptide (A2pm->D-ala) tetrapeptide corsslinked tetrapeptide (A2pm->D-ala)) (middle of chain) <-> D-Alanine + three disacharide linked murein units (tetrapeptide crosslinked tetrapeptide (A2pm->D-ala) & tetrapeptide corsslinked tetrapeptide (A2pm->D-ala)) (middle of chain)  (cytosol)

320. murein D,D-carboxypeptidase (murein5p5p) (periplasm) (rxn08892), EC 3.4.16.4
   H2O + two linked disacharide pentapeptide murein units (uncrosslinked, middle of chain) <-> D-Alanine + two linked disacharide pentapeptide and tetrapeptide murein units (uncrosslinked, middle of chain)  (cytosol)

321. murein D,D-carboxypeptidase (murein5p4p) (periplasm) (rxn08893), EC 3.4.16.4
   H2O + two linked disacharide pentapeptide and tetrapeptide murein units (uncrosslinked, middle of chain) <-> D-Alanine + two linked disacharide tetrapeptide murein units (uncrosslinked, middle of chain)  (cytosol)

322. murein D,D-carboxypeptidase (murein5p3p) (periplasm) (rxn08894), EC 3.4.16.4
   H2O + two linked disacharide pentapeptide and tripeptide murein units (uncrosslinked, middle of chain) <-> D-Alanine + two linked disacharide tetrapeptide and tripeptide murein units (uncrosslinked, middle of chain)  (cytosol)

323. murein L,D-carboxypeptidase (murein4p4p) (periplasm) (rxn08927), EC 3.4.17.13
   H2O + two linked disacharide tetrapeptide murein units (uncrosslinked, middle of chain) <-> D-Alanine + two linked disacharide tetrapeptide and tripeptide murein units (uncrosslinked, middle of chain)  (cytosol)

324. murein L,D-carboxypeptidase (murein4p3p) (periplasm) (rxn08929), EC 3.4.17.13
   H2O + two linked disacharide tetrapeptide and tripeptide murein units (uncrosslinked, middle of chain) <-> D-Alanine + two linked disacharide tripeptide murein units (uncrosslinked, middle of chain)  (cytosol)

325. D-alanine-poly(phosphoribitol) ligase (rxn10191), EC 6.1.1.13
   45 ATP + 45 D-Alanine + Prenol-45n teichoic acid -> 45 PPi + 45 AMP + Prenol-45n teichoic acid-alanine substituted  (cytosol)

326. murein D,D-endopeptidase (murein5px4p) (periplasm) (rxn08897)
   H2O + two disacharide linked murein units, pentapeptide crosslinked tetrapeptide (A2pm->D-ala) (middle of chain) <-> two linked disacharide pentapeptide and tetrapeptide murein units (uncrosslinked, middle of chain)  (cytosol)

327. N,N-dimethyl-1,4-phenylenediamine, aniline:NADP+ oxidoreductase (rxn03977), EC 1.7.1.6
   NADPH + 3 H+ + Methyl yellow -> NADP + Aniline + p-Amino-N,N-dimethylaniline  (cytosol)

328. S-adenosyl-L-methionine:(E)-prop-1-ene-1,2,3-tricarboxylate (rxn04016), EC 2.1.1.144
   S-Adenosyl-L-methionine + trans-Aconitate -> S-Adenosyl-homocysteine + (E)-3-(Methoxycarbonyl)pent-2-enedioate  (cytosol)

329. N-ethylglycine:oxygen oxidoreductase (deaminating) (rxn04094), EC 1.4.3.19
   H2O + O2 + N-Ethylglycine -> H2O2 + Glyoxalate + Ethylamine  (cytosol)

330. L-serine:NADP+ 3-oxidoreductase (rxn04137), EC 1.1.1.276
   NADPH + H+ + 2-Aminomalonate semialdehyde -> NADP + L-Serine  (cytosol)

331. 2,3-Dihydroxybenzoate:L-serine ligase (rxn01097), EC 6.3.2.14
   ATP + L-Serine + 2,3-Dihydroxybenzoate -> ADP + Phosphate + H+ + 2,3-Dihydroxy-N-benzoyl-L-serine  (cytosol)

332. 2,3-Dihydroxybenzoate:L-serine ligase (rxn01098), EC 6.3.2.14
   ATP + L-Serine + 2,3-Dihydroxybenzoate -> PPi + AMP + 2,3-Dihydroxy-N-benzoyl-L-serine  (cytosol)

333. Phosphatidylserine syntase (Ecoli) (rxn10111), EC 2.7.8.8
   L-Serine + CDP-diacylglycerol -> CMP + phosphatidylserine (Ecoli)  (cytosol)

334. Phosphatidylserine decarboxylase (Ecoli) (rxn10110), EC 4.1.1.65
   H+ + phosphatidylserine (Ecoli) -> CO2 + Phosphatidylethanolamine (Ecoli)  (cytosol)

335. ferreirin:NADP+ oxidoreductase (rxn04418), EC 1.3.1.45
   NADPH + H+ + Dehydroferreirin <-> NADP + Ferreirin  (cytosol)

336. rxn04866, EC 1.1.1.271
   NADPH + H+ + GDP-4-keto-6-L-deoxygalactose -> NADP + GDP-L-fucose  (cytosol)

337. GDP-L-fucose:beta-D-galactosyl-R 2-fucosyltransferase (rxn06581), EC 2.4.1.69
   GDP-L-fucose + beta-D-Galactosyl-R <-> GDP + alpha-L-Fucosyl-1,2-beta-D-galactosyl-R  (cytosol)

338. CoA:NADP+ oxidoreductase (rxn04960), EC 1.8.1.14
   NADPH + H+ + CoA-disulfide -> NADP + 2 CoA  (cytosol)

339. 5'-ribonucleotide phosphohydrolase (rxn05050), EC 3.1.3.5
   H2O + 5'-Ribonucleotide -> Phosphate + H+ + Ribonucleoside  (cytosol)

340. KAS1 (rxn05274), EC 2.3.1.41
   10 NADPH + 14 H+ + 5 Malonyl-CoA + Isobutyryl-CoA -> 4 H2O + 10 NADP + 6 CoA + 5 CO2 + fa1  (cytosol)

341. FACOAL140(ISO) (rxn05247), EC 6.2.1.3
   ATP + CoA + H+ + fa1 -> PPi + AMP + fa1coa  (cytosol)

342. fatty-acid--CoA ligase (Iso-C14:0) (rxn10404), EC 6.2.1.3
   ATP + CoA + H+ + fa1 -> PPi + AMP + Iso-C14:0 CoA  (cytosol)

343. KAS11 (rxn05275), EC 2.3.1.41
   12 NADPH + 17 H+ + 6 Malonyl-CoA + Isovaleryl-CoA -> 5 H2O + 12 NADP + 7 CoA + 6 CO2 + fa11  (cytosol)

344. FACOAL170(ISO) (rxn05252), EC 6.2.1.3
   ATP + CoA + H+ + fa11 -> PPi + AMP + fa11coa  (cytosol)

345. fatty-acid--CoA ligase (Iso-C17:0) (rxn10409), EC 6.2.1.3
   ATP + CoA + H+ + fa11 -> PPi + AMP + Iso-C17:0 CoA  (cytosol)

346. KAS12 (rxn05276), EC 2.3.1.41
   12 NADPH + 17 H+ + 6 Malonyl-CoA + 2-Methylbutyryl-CoA -> 5 H2O + 12 NADP + 7 CoA + 6 CO2 + fa12  (cytosol)

347. FACOAL170(anteiso) (rxn05251), EC 6.2.1.3
   ATP + CoA + H+ + fa12 -> PPi + AMP + fa12coa  (cytosol)

348. fatty-acid--CoA ligase (anteiso-C17:0) (rxn10408), EC 6.2.1.3
   ATP + CoA + H+ + fa12 -> PPi + AMP + Anteiso-C17:0 CoA  (cytosol)

349. KAS3 (rxn05278), EC 2.3.1.41
   10 NADPH + 14 H+ + 5 Malonyl-CoA + Isovaleryl-CoA -> 4 H2O + 10 NADP + 6 CoA + 5 CO2 + fa3  (cytosol)

350. FACOAL150(ISO) (rxn05249), EC 6.2.1.3
   ATP + CoA + H+ + fa3 -> PPi + AMP + fa3coa  (cytosol)

351. fatty-acid--CoA ligase (Iso-C15:0) (rxn10406), EC 6.2.1.3
   ATP + CoA + H+ + fa3 -> PPi + AMP + Iso-C15:0 CoA  (cytosol)

352. KAS4 (rxn05279), EC 2.3.1.41
   10 NADPH + 14 H+ + 5 Malonyl-CoA + 2-Methylbutyryl-CoA -> 4 H2O + 10 NADP + 6 CoA + 5 CO2 + fa4  (cytosol)

353. FACOAL150(anteiso) (rxn05248), EC 6.2.1.3
   ATP + CoA + H+ + fa4 -> PPi + AMP + fa4coa  (cytosol)

354. fatty-acid--CoA ligase (anteiso-C15:0) (rxn10405), EC 6.2.1.3
   ATP + CoA + H+ + fa4 -> PPi + AMP + Anteiso-C15:0 CoA  (cytosol)

355. KAS6 (rxn05280), EC 2.3.1.41
   12 NADPH + 17 H+ + 6 Malonyl-CoA + Isobutyryl-CoA -> 5 H2O + 12 NADP + 7 CoA + 6 CO2 + fa6  (cytosol)

356. FACOAL160(ISO) (rxn05250), EC 6.2.1.3
   ATP + CoA + H+ + fa6 -> PPi + AMP + fa6coa  (cytosol)

357. fatty-acid--CoA ligase (Iso-C16:0) (rxn10407), EC 6.2.1.3
   ATP + CoA + H+ + fa6 -> PPi + AMP + Iso-C16:0 CoA  (cytosol)

358. Chloride:hydrogen-peroxide oxidoreductase (rxn05762), EC 1.11.1.10
   H2O2 + 2 Cl- + 2 RH <-> 2 H2O + 2 RCl  (cytosol)

359. Dinucleotide nucleotidohydrolase (rxn05763), EC 3.6.1.9
   H2O + Dinucleotide -> 2 Mononucleotide  (cytosol)

360. rxn05778, EC 1.4.1.1, 1.4.1.2, 1.4.1.3, 1.4.1.4, 1.4.1.5, 1.4.1.7, 1.4.1.8, 1.4.1.9, 1.4.1.10, 1.4.1.12, 1.4.1.15, 1.4.1.19, 1.4.1.20
   NADH + NH3 + 2-Oxo acid -> H2O + NAD + alpha-Amino acid  (cytosol)

361. rxn05779, EC 1.4.1.1, 1.4.1.2, 1.4.1.3, 1.4.1.4, 1.4.1.5, 1.4.1.7, 1.4.1.8, 1.4.1.9, 1.4.1.10, 1.4.1.12, 1.4.1.15, 1.4.1.19, 1.4.1.20
   NADPH + NH3 + 2-Oxo acid -> H2O + NADP + alpha-Amino acid  (cytosol)

362. Acyl-CoA hydrolase (rxn05824), EC 3.1.2.18, 3.1.2.19, 3.1.2.20
   H2O + Acyl-CoA -> CoA + Carboxylic acid + H+  (cytosol)

363. Aldehyde:NAD+ oxidoreductase (rxn05853), EC 1.2.1.3
   H2O + NAD + RCHO -> NADH + Carboxylic acid + 2 H+  (cytosol)

364. Acyl phosphate phosphohydrolase (rxn05854), EC 3.6.1.7
   H2O + Acyl phosphate -> Phosphate + Carboxylic acid + 2 H+  (cytosol)

365. 3-Acylpyruvate acylhydrolase (rxn05856), EC 3.7.1.5
   H2O + 3-Acylpyruvate -> Pyruvate + Carboxylic acid + H+  (cytosol)

366. Secondary_alcohol:NAD+ oxidoreductase (rxn05872), EC 1.1.1.1
   NADH + H+ + Ketone -> NAD + Secondary alcohol  (cytosol)

367. Orthophosphoric-monoester phosphohydrolase (alkaline optimum) (rxn05874), EC 3.1.3.1, 3.1.3.2
   H2O + Phosphate monoester -> Phosphate + Alcohol + H+  (cytosol)

368. Dethiobiotin:sulfur sulfurtransferase (rxn05927), EC 2.8.1.6
   2 S-Adenosyl-L-methionine + S + Dethiobiotin -> 2 L-Methionine + BIOT + 2 5'-Deoxyadenosine  (cytosol)

369. 2-Lysophosphatidylcholine acylhydrolase (rxn05962), EC 3.1.1.5
   2 H2O + Lecithin -> 2 Carboxylic acid + 2 H+ + Glycerophosphocholine  (cytosol)

370. L-Ornithine:2-oxo-acid aminotransferase (rxn05981), EC 2.6.1.13
   Ornithine + 2-Oxo acid <-> H+ + L-Glutamate5-semialdehyde + L-Amino acid  (cytosol)

371. glutamate-5-semialdehyde dehydrogenase (rxn09412), EC 1.2.1.41
   NADH + L-Glutamyl 5-phosphate <-> NAD + Phosphate + L-Glutamate5-semialdehyde  (cytosol)

372. triacylglycerol acylhydrolase (rxn05990), EC 3.1.1.3, 3.1.1.34, 3.1.1.79
   H2O + Triglyceride -> Carboxylic acid + H+ + 1,2-Diacyl-sn-glycerol  (cytosol)

373. 1,2-Diacyl-sn-glycerol acylhydrolase (rxn06218), EC 3.1.1.3
   H2O + 1,2-Diacyl-sn-glycerol -> Carboxylic acid + H+ + 2-Glyceride  (cytosol)

374. acyl-[acyl-carrier-protein]:NAD+ oxidoreductase (rxn05994), EC 1.3.1.9
   NADH + H+ + trans-2,3-Dehydroacyl-[acyl-carrier protein] -> NAD + Acyl-[acyl-carrier protein]  (cytosol)

375. Acyl-[acyl-carrier protein]:NADP+ oxidoreductase (A-specific) (rxn05995), EC 1.3.1.10, 1.3.1.39
   NADPH + H+ + trans-2,3-Dehydroacyl-[acyl-carrier protein] -> NADP + Acyl-[acyl-carrier protein]  (cytosol)

376. NADH:ubiquinone oxidoreductase (rxn06108), EC 1.6.5.3
   NADH + H+ + Q -> NAD + QH2  (cytosol)

377. 1-Haloalkane halidohydrolase (rxn06155), EC 3.8.1.5
   H2O + 1-Haloalkane <-> H+ + 1-Alcohol + Halide  (cytosol)

378. ATP:protein-L-histidine N(pi)-phosphotransferase (rxn06197), EC 2.7.13.1
   ADP + H+ + Protein N-pros-phosphohistidine -> ATP + Protein histidine  (cytosol)

379. N-Acyl-D-glucosamine 6-phosphate 2-epimerase (rxn06240), EC 5.1.3.9
   N-Acyl-D-mannosamine 6-phosphate <-> N-Acyl-D-glucosamine 6-phosphate  (cytosol)

380. UDPgalactose:beta-D-galactosyl-1,4-N-acetyl-D-glucosaminide (rxn06244), EC 2.4.1.87
   UDP-galactose + beta-D-Galactosyl-1,4-N-acetyl-D-glucosaminyl-R <-> UDP + alpha-D-Galactosyl-1,3-beta-D-galactosyl-1,4-N-acetyl-D- glucosaminyl-R  (cytosol)

381. rxn06285, EC 2.1.1.72
   S-Adenosyl-L-methionine + DNA adenine -> S-Adenosyl-homocysteine + H+ + DNA 6-methylaminopurine  (cytosol)

382. tRNA-uridine uracilmutase (rxn06298), EC 5.4.99.12
   tRNA uridine -> tRNA pseudouridine  (cytosol)

383. alpha-L-fucoside fucohydrolase (rxn06328), EC 3.2.1.51
   H2O + alpha-L-Fucoside -> Alcohol + L-Fucose  (cytosol)

384. (3R)-3-Hydroxyacyl-CoA hydro-lyase (rxn06347), EC 4.2.1.17
   (R)-3-Hydroxyacyl-CoA <-> H2O + cis-2,3-Dehydroacyl-CoA  (cytosol)

385. S-Adenosyl-L-methionine:unsaturated-phospholipid methyltransferase (rxn06373), EC 2.1.1.79
   S-Adenosyl-L-methionine + Phospholipid olefinic fatty acid -> S-Adenosyl-homocysteine + H+ + Phospholipid cyclopropane fatty acid  (cytosol)

386. ADP-D-ribosyl-[dinitrogen reductase] ADPribosylhydrolase (rxn06381), EC 3.2.2.24
   H2O + ADP-D-ribosyl-[dinitrogen reductase] <-> ADP-D-ribose + [Dinitrogen reductase]  (cytosol)

387. rxn06394, EC 3.2.1.18
   H2O + GM3 -> Neu5Ac + LacCer  (cytosol)

388. Hydrogen selenide:NADP+ oxidoreductase (rxn06418), EC 1.8.1.2
   3 NADP + 9 H+ + Selenite -> 3 H2O + 3 NADPH + Selenide  (cytosol)

389. tRNA-guanine:queuine tRNA-ribosyltransferase (rxn06485), EC 2.4.2.29
   Base Q + tRNA guanine -> H+ + Guanine + tRNA queuine  (cytosol)